Organism: Quercus lobata
Source: MapMan bin assignment (PLAZA 5.0)

CcmABC complex (2):
- ABCI1 (non-intrinsic ABC protein 10)
- QL93p0053_0961

Heme chaperone (1):
G1

Apocytochrome-heme assembly complex (2):
- CCMH (cytochrome c biogenesis protein family)
- QL02p008127

MapMan bin: Cellular respiration > oxidative phosphorylation > cytochrome c > CCM cytochrome c maturation system (system I)
Identifier: 2.4.4.2
Parent bin: Cellular respiration > oxidative phosphorylation > cytochrome c
Child terms with annotated genes: Cellular respiration > oxidative phosphorylation > cytochrome c > CCM cytochrome c maturation system (system I) > CcmABC complex (2); Cellular respiration > oxidative phosphorylation > cytochrome c > CCM cytochrome c maturation system (system I) > heme chaperone (CcmE) (1); Cellular respiration > oxidative phosphorylation > cytochrome c > CCM cytochrome c maturation system (system I) > apocytochrome-heme assembly complex (2)
